Lipid metabolism > fatty acid metabolism > fatty acid degradation > auxiliary degradation activities > dienoyl-CoA isomerase
Beta vulgaris subsp. vulgaris, MapMan bin assignment (MapMan store resource 534)

Identifier: 5.1.9.5.2
Parent bin: Lipid metabolism > fatty acid metabolism > fatty acid degradation > auxiliary degradation activities

Genes assigned to this bin (1):
- bv6_150140_omea
